Organism: Solanum lycopersicum
Source: MapMan bin assignment (MapMan store resource 539)

Subgroup 1 (85):
- LOC101256065
- WRKY31
- LOC101246806
- WRKY40
- LOC101245481
- Solyc05g045710
- Solyc01g095100
- LOC101243902
- Solyc02g071130
- WRKY80
- WRKY2
- LOC101267623
- WRKYIId
- LOC543857
- Solyc10g084380
- LOC101263542
- WRKY35
- LOC543856
- WRKY72a
- LOC101246812
- LOC101262361
- Solyc12g056745
- Solyc04g056360
- LOC104646114
- Solyc10g011910
- LOC101263251
- LOC101252097
- LOC101254521
- LOC101246903
- Solyc02g072190
- WRKYIId-1
- LOC101265313
- LOC101252413
- LOC101258801
- WRKY3
- LOC101264826
- LOC101247027
- Solyc06g048870
- LOC101261141
- WRKY72
- LOC101247012
- Solyc04g050205
- Solyc05g050065
- Solyc05g050300
- LOC101261987
- LOC101268787
- LOC101247821
- Solyc04g050210
- Solyc08g081610
- LOC101253121
- Solyc05g050330
- Solyc05g045800
- WRKY81
- Solyc05g050340
- LOC101261463
- LOC543855
- WRKY75
- WRKY72b
- Solyc03g082750
- Solyc05g050060
- Solyc10g005680
- Solyc05g014040
- Solyc05g045927
- Solyc08g067340
- LOC104647604
- LOC112941466
- LOC101258576
- Solyc12g056750
- LOC101256064
- LOC101259170
- WRKY41
- Solyc05g050057
- LOC101257373
- Solyc04g051540
- LOC101254769
- WRKY6
- LOC101253782
- WRKYIId-4
- LOC101258252
- LOC101260537
- Solyc04g051690
- WRKY45
- LOC101265102
- LOC101248692
- LOC101254031

Regulatory protein (VQ) (4):
LOC101254158, LOC101257285, LOC101262412, LOC101266834

MapMan bin: RNA biosynthesis > transcriptional regulation > WRKY transcription factor activity
Identifier: 15.5.22
Parent bin: RNA biosynthesis > transcriptional regulation
Child terms with annotated genes: RNA biosynthesis > transcriptional regulation > WRKY transcription factor activity > transcription factor (WRKY) (85); RNA biosynthesis > transcriptional regulation > WRKY transcription factor activity > regulatory protein  (VQ) of WRKY activity (4)
